Pathway: Fatty acid elongation - Malurus melanocephalus (red-backed fairy wren)
KEGG pathway mmea00062
Organism: Malurus melanocephalus (red-backed fairy wren) (Eukaryotes > Animals > Birds > Passeriformes)
Projected from a reference pathway through KEGG orthologs, so not all of it need apply to this organism.
Class: Metabolism > Lipid metabolism

[Fatty acid elongation in mitochondria (module M00085, complete in this genome)]
1. Acyl-CoA + Acetyl-CoA => 3-Oxoacyl-CoA. Acyl-CoA + Acetyl-CoA <=> CoA + 3-Oxoacyl-CoA (R00391, EC 2.3.1.16). Catalysed by acetyl-CoA acyltransferase 2: ACAA2 (130580744); acetyl-CoA acyltransferase: HADHB (130586204).
2. 3-Oxoacyl-CoA <=> (3S)-3-Hydroxyacyl-CoA. (3S)-3-Hydroxyacyl-CoA + NAD+ <=> 3-Oxoacyl-CoA + NADH + H+ (R01778, EC 1.1.1.211, 1.1.1.35). Catalysed by 3-hydroxyacyl-CoA dehydrogenase: HADH (130581144); enoyl-CoA hydratase / long-chain 3-hydroxyacyl-CoA dehydrogenase: HADHA (130586203).
3. (3S)-3-Hydroxyacyl-CoA <=> trans-2,3-Dehydroacyl-CoA. (3S)-3-Hydroxyacyl-CoA <=> trans-2,3-Dehydroacyl-CoA + H2O (R02685, EC 4.2.1.17). Catalysed by enoyl-CoA hydratase: ECHS1 (130585745); enoyl-CoA hydratase / long-chain 3-hydroxyacyl-CoA dehydrogenase: HADHA.
4. trans-2,3-Dehydroacyl-CoA => Acyl-CoA. Acyl-CoA + NADP+ <=> trans-2,3-Dehydroacyl-CoA + NADPH + H+ (R07162, EC 1.3.1.38). Catalysed by mitochondrial enoyl-[acyl-carrier protein] reductase / trans-2-enoyl-CoA reductase: MECR (130581218).
5. From the substrate of step 1: Butanoyl-CoA + Acetyl-CoA => 3-Oxohexanoyl-CoA. Acetyl-CoA + Butanoyl-CoA <=> CoA + 3-Oxohexanoyl-CoA (R01177, EC 2.3.1.16). Catalysed by acetyl-CoA acyltransferase 2: ACAA2; acetyl-CoA acyltransferase: HADHB.
6. 3-Oxohexanoyl-CoA <=> (S)-Hydroxyhexanoyl-CoA. (S)-Hydroxyhexanoyl-CoA + NAD+ <=> 3-Oxohexanoyl-CoA + NADH + H+ (R04748, EC 1.1.1.211, 1.1.1.35). Catalysed by 3-hydroxyacyl-CoA dehydrogenase: HADH; enoyl-CoA hydratase / long-chain 3-hydroxyacyl-CoA dehydrogenase: HADHA.
7. (S)-Hydroxyhexanoyl-CoA <=> trans-Hex-2-enoyl-CoA. (S)-Hydroxyhexanoyl-CoA <=> trans-Hex-2-enoyl-CoA + H2O (R04749, EC 4.2.1.17). Catalysed by enoyl-CoA hydratase: ECHS1; enoyl-CoA hydratase / long-chain 3-hydroxyacyl-CoA dehydrogenase: HADHA.
8. trans-Hex-2-enoyl-CoA => Hexanoyl-CoA. trans-Hex-2-enoyl-CoA + NADPH + H+ <=> Hexanoyl-CoA + NADP+ (R06985, EC 1.3.1.38). Catalysed by mitochondrial enoyl-[acyl-carrier protein] reductase / trans-2-enoyl-CoA reductase: MECR.
9. Hexanoyl-CoA + Acetyl-CoA => 3-Oxooctanoyl-CoA. Hexanoyl-CoA + Acetyl-CoA <=> CoA + 3-Oxooctanoyl-CoA (R04747, EC 2.3.1.16). Catalysed by acetyl-CoA acyltransferase 2: ACAA2; acetyl-CoA acyltransferase: HADHB.
10. 3-Oxooctanoyl-CoA <=> (S)-3-Hydroxyoctanoyl-CoA. (S)-3-Hydroxyoctanoyl-CoA + NAD+ <=> 3-Oxooctanoyl-CoA + NADH + H+ (R04745, EC 1.1.1.211, 1.1.1.35). Catalysed by 3-hydroxyacyl-CoA dehydrogenase: HADH; enoyl-CoA hydratase / long-chain 3-hydroxyacyl-CoA dehydrogenase: HADHA.
11. (S)-3-Hydroxyoctanoyl-CoA <=> trans-Oct-2-enoyl-CoA. (S)-3-Hydroxyoctanoyl-CoA <=> trans-Oct-2-enoyl-CoA + H2O (R04746, EC 4.2.1.17). Catalysed by enoyl-CoA hydratase: ECHS1; enoyl-CoA hydratase / long-chain 3-hydroxyacyl-CoA dehydrogenase: HADHA.
12. trans-Oct-2-enoyl-CoA => Octanoyl-CoA. Octanoyl-CoA + NADP+ <=> trans-Oct-2-enoyl-CoA + NADPH + H+ (R03776, EC 1.3.1.38). Catalysed by mitochondrial enoyl-[acyl-carrier protein] reductase / trans-2-enoyl-CoA reductase: MECR.
13. Octanoyl-CoA + Acetyl-CoA => 3-Oxodecanoyl-CoA. Octanoyl-CoA + Acetyl-CoA <=> CoA + 3-Oxodecanoyl-CoA (R03778, EC 2.3.1.16). Catalysed by acetyl-CoA acyltransferase 2: ACAA2; acetyl-CoA acyltransferase: HADHB.
14. 3-Oxodecanoyl-CoA <=> (S)-Hydroxydecanoyl-CoA. (S)-Hydroxydecanoyl-CoA + NAD+ <=> 3-Oxodecanoyl-CoA + NADH + H+ (R04743, EC 1.1.1.211, 1.1.1.35). Catalysed by 3-hydroxyacyl-CoA dehydrogenase: HADH; enoyl-CoA hydratase / long-chain 3-hydroxyacyl-CoA dehydrogenase: HADHA.
15. (S)-Hydroxydecanoyl-CoA <=> trans-Dec-2-enoyl-CoA. (S)-Hydroxydecanoyl-CoA <=> trans-Dec-2-enoyl-CoA + H2O (R04744, EC 4.2.1.17). Catalysed by enoyl-CoA hydratase: ECHS1; enoyl-CoA hydratase / long-chain 3-hydroxyacyl-CoA dehydrogenase: HADHA.
16. trans-Dec-2-enoyl-CoA => Decanoyl-CoA. Decanoyl-CoA + NADP+ <=> trans-Dec-2-enoyl-CoA + NADPH + H+ (R04753, EC 1.3.1.38). Catalysed by mitochondrial enoyl-[acyl-carrier protein] reductase / trans-2-enoyl-CoA reductase: MECR.
17. Decanoyl-CoA + Acetyl-CoA => 3-Oxododecanoyl-CoA. Decanoyl-CoA + Acetyl-CoA <=> CoA + 3-Oxododecanoyl-CoA (R04742, EC 2.3.1.16). Catalysed by acetyl-CoA acyltransferase 2: ACAA2; acetyl-CoA acyltransferase: HADHB.
18. 3-Oxododecanoyl-CoA <=> (S)-3-Hydroxydodecanoyl-CoA. (S)-3-Hydroxydodecanoyl-CoA + NAD+ <=> 3-Oxododecanoyl-CoA + NADH + H+ (R04741, EC 1.1.1.211, 1.1.1.35). Catalysed by 3-hydroxyacyl-CoA dehydrogenase: HADH; enoyl-CoA hydratase / long-chain 3-hydroxyacyl-CoA dehydrogenase: HADHA.
19. (S)-3-Hydroxydodecanoyl-CoA <=> 2-trans-Dodecenoyl-CoA. (S)-3-Hydroxydodecanoyl-CoA <=> 2-trans-Dodecenoyl-CoA + H2O (R04170, EC 4.2.1.17). Catalysed by enoyl-CoA hydratase: ECHS1; enoyl-CoA hydratase / long-chain 3-hydroxyacyl-CoA dehydrogenase: HADHA.
20. 2-trans-Dodecenoyl-CoA => Lauroyl-CoA. Lauroyl-CoA + NADP+ <=> 2-trans-Dodecenoyl-CoA + NADPH + H+ (R03856, EC 1.3.1.38). Catalysed by mitochondrial enoyl-[acyl-carrier protein] reductase / trans-2-enoyl-CoA reductase: MECR.
21. Lauroyl-CoA + Acetyl-CoA => 3-Oxotetradecanoyl-CoA. Lauroyl-CoA + Acetyl-CoA <=> CoA + 3-Oxotetradecanoyl-CoA (R03858, EC 2.3.1.16). Catalysed by acetyl-CoA acyltransferase 2: ACAA2; acetyl-CoA acyltransferase: HADHB.
22. 3-Oxotetradecanoyl-CoA <=> (S)-3-Hydroxytetradecanoyl-CoA. (S)-3-Hydroxytetradecanoyl-CoA + NAD+ <=> 3-Oxotetradecanoyl-CoA + NADH (R04739, EC 1.1.1.211, 1.1.1.35). Catalysed by 3-hydroxyacyl-CoA dehydrogenase: HADH; enoyl-CoA hydratase / long-chain 3-hydroxyacyl-CoA dehydrogenase: HADHA.
23. (S)-3-Hydroxytetradecanoyl-CoA <=> trans-Tetradec-2-enoyl-CoA. (S)-3-Hydroxytetradecanoyl-CoA <=> trans-Tetradec-2-enoyl-CoA + H2O (R04740, EC 4.2.1.17). Catalysed by enoyl-CoA hydratase: ECHS1; enoyl-CoA hydratase / long-chain 3-hydroxyacyl-CoA dehydrogenase: HADHA.
24. trans-Tetradec-2-enoyl-CoA => Tetradecanoyl-CoA. Tetradecanoyl-CoA + NADP+ <=> trans-Tetradec-2-enoyl-CoA + NADPH + H+ (R03989, EC 1.3.1.38). Catalysed by mitochondrial enoyl-[acyl-carrier protein] reductase / trans-2-enoyl-CoA reductase: MECR.
25. Tetradecanoyl-CoA + Acetyl-CoA => 3-Oxopalmitoyl-CoA. Tetradecanoyl-CoA + Acetyl-CoA <=> CoA + 3-Oxopalmitoyl-CoA (R03991, EC 2.3.1.16). Catalysed by acetyl-CoA acyltransferase 2: ACAA2; acetyl-CoA acyltransferase: HADHB.
26. 3-Oxopalmitoyl-CoA <=> (S)-3-Hydroxyhexadecanoyl-CoA. (S)-3-Hydroxyhexadecanoyl-CoA + NAD+ <=> 3-Oxopalmitoyl-CoA + NADH + H+ (R04737, EC 1.1.1.211, 1.1.1.35). Catalysed by 3-hydroxyacyl-CoA dehydrogenase: HADH; enoyl-CoA hydratase / long-chain 3-hydroxyacyl-CoA dehydrogenase: HADHA.
27. (S)-3-Hydroxyhexadecanoyl-CoA <=> trans-Hexadec-2-enoyl-CoA. (S)-3-Hydroxyhexadecanoyl-CoA <=> trans-Hexadec-2-enoyl-CoA + H2O (R04738, EC 4.2.1.17). Catalysed by enoyl-CoA hydratase: ECHS1; enoyl-CoA hydratase / long-chain 3-hydroxyacyl-CoA dehydrogenase: HADHA.
28. trans-Hexadec-2-enoyl-CoA => Palmitoyl-CoA. Palmitoyl-CoA + NADP+ <=> trans-Hexadec-2-enoyl-CoA + NADPH + H+ (R01278, EC 1.3.1.38). Catalysed by mitochondrial enoyl-[acyl-carrier protein] reductase / trans-2-enoyl-CoA reductase: MECR.

[Further reactions]
- Palmitoyl-CoA => Hexadecanoic acid. Palmitoyl-CoA + H2O <=> CoA + Hexadecanoic acid (R01274, EC 3.1.2.2, 3.1.2.22). Catalysed by acyl-coenzyme A thioesterase 1/2/4: 130573407, 130573698, 130573706, 130573711; palmitoyl-protein thioesterase: PPT1 (130584022); acyl-coenzyme A thioesterase 7: ACOT7 (130579080).
- Malonyl-CoA + Very-long-chain acyl-CoA => Very-long-chain 3-oxoacyl-CoA. Very-long-chain acyl-CoA + Malonyl-CoA <=> Very-long-chain 3-oxoacyl-CoA + CO2 + CoA (R10825, EC 2.3.1.199). Catalysed by elongation of very long chain fatty acids protein 6: ELOVL6 (130576235), 130578789; elongation of very long chain fatty acids protein 2: ELOVL2 (130576069); elongation of very long chain fatty acids protein 5: ELOVL5 (130577089); elongation of very long chain fatty acids protein 1: ELOVL1 (130589327); elongation of very long chain fatty acids protein 4: ELOVL4 (130575496), 130585189; elongation of very long chain fatty acids protein 7: ELOVL7 (130588751).
- Very-long-chain 3-oxoacyl-CoA => Very-long-chain (3R)-3-hydroxyacyl-CoA. Very-long-chain (3R)-3-hydroxyacyl-CoA + NADP+ <=> Very-long-chain 3-oxoacyl-CoA + NADPH + H+ (R10826, EC 1.1.1.330). Catalysed by 17beta-estradiol 17-dehydrogenase / very-long-chain 3-oxoacyl-CoA reductase: HSD17B12 (130572467).
- Very-long-chain (3R)-3-hydroxyacyl-CoA => Very-long-chain trans-2,3-dehydroacyl-CoA. Very-long-chain (3R)-3-hydroxyacyl-CoA <=> Very-long-chain trans-2,3-dehydroacyl-CoA + H2O (R10827, EC 4.2.1.134). Catalysed by very-long-chain (3R)-3-hydroxyacyl-CoA dehydratase: HACD3 (130577150), HACD4 (130573238), HACD1 (130583810), HACD2 (130574991).
- Very-long-chain trans-2,3-dehydroacyl-CoA => Long-chain acyl-CoA. Very-long-chain acyl-CoA + NADP+ <=> Very-long-chain trans-2,3-dehydroacyl-CoA + NADPH + H+ (R10828, EC 1.3.1.93). Catalysed by very-long-chain enoyl-CoA reductase: TECR (130577949).
- Long-chain acyl-CoA => Long-chain fatty acid. Long-chain acyl-CoA + H2O <=> Long-chain fatty acid + CoA (R09450, EC 3.1.2.2). Catalysed by acyl-coenzyme A thioesterase 1/2/4: 130573407, 130573698, 130573706, 130573711; acyl-coenzyme A thioesterase 7: ACOT7.

[Modules complete in this genome]
- Fatty acid elongation in endoplasmic reticulum (M00415)
- Fatty acid elongation in mitochondria (M00085)
